Photosynthesis > photophosphorylation > photosystem II > photosynthetic acclimation > acclimation factor activities > acclimation factor (APE)
Chenopodium quinoa, MapMan bin assignment (PLAZA 5.0)

Identifier: 1.1.1.5.5.2
Parent bin: Photosynthesis > photophosphorylation > photosystem II > photosynthetic acclimation > acclimation factor activities

Genes assigned to this bin (2):
- AUR62008965
- LOC110724842 (thylakoid membrane protein slr0575-like)
